A KEGG organism pathway
Organism: Bubalus bubalis (water buffalo) (Eukaryotes > Animals > Mammals > Artiodactyla)
The steps and any description are KEGG's general ones. This genome's genes are matched to them by orthology.

[Interactions and regulation (reference wiring, genes placed by orthology)]
* Endoxifen inhibits ESR1/ESR2.
* Fulvestrant (JAN/USP/INN) inhibits ESR1/ESR2.
* Estradiol-17beta has lost its interaction with ESR1/ESR2.
* ESR1/ESR2 binds NCOA3/MED1/CARM1.
* GNAS/112577614 [GNAS] activates SRC and ADCY1 group (ADCY1, ADCY2, ADCY3, ADCY4, ADCY5, ADCY6, ADCY7, ADCY8, ADCY9).
* SRC activates MMP2/MMP9.
* MMP2/MMP9 activates HBEGF.
* HBEGF activates HBEGF.
* HBEGF activates EGFR.
* EGFR activates SHC1 group (SHC1, SHC2, SHC3, SHC4) and PIK3CA group (PIK3CA, PIK3CB, PIK3CD, PIK3R2, PIK3R1, 102395384 [PIK3R1_2_3]).
* SHC1 group activates GRB2.
* GRB2 activates SOS1/SOS2.
* SOS1/SOS2 activates KRAS/NRAS/112587129 [HRAS].
* KRAS/NRAS/112587129 [HRAS] activates ARAF/BRAF/RAF1.
* ARAF/BRAF/RAF1 activates MAP2K1/MAP2K2 by phosphorylation.
* MAP2K1/MAP2K2 activates MAPK1/MAPK3 by phosphorylation.
* MAPK1/MAPK3 activates JUN and FOS by phosphorylation.
* PIK3CA group indirectly activates AKT3/AKT1/AKT2.
* AKT3/AKT1/AKT2 indirectly activates MTOR.
* MTOR activates RPS6KB1/RPS6KB2.
* RPS6KB1/RPS6KB2 activates NCOA3/MED1/CARM1, ESR1/ESR2 and FOS/JUN/SP1 by phosphorylation.
* NCOA3/MED1/CARM1 binds FOS/JUN/SP1.
* ADCY1 group activates 3',5'-Cyclic AMP.
* 3',5'-Cyclic AMP activates PRKACA/PRKACB.
* PRKACA/PRKACB inhibits ARAF/BRAF/RAF1 by phosphorylation.
* PRKACA/PRKACB activates ESR1/ESR2, NCOA3/MED1/CARM1, FOS/JUN/SP1 and RPS6KB1/RPS6KB2 by phosphorylation.
* ESR1/ESR2 binds NCOR1.
* IGF1 activates IGF1R.
* IGF1R activates SHC1 group and PIK3CA group.
* ERBB2 activates SHC1 group and PIK3CA group.
* PTK2 binds SRC.
* PTK2 activates PIK3CA group.
* NCOA3/MED1/CARM1 binds SRC.
* SRC activates ESR1/ESR2, NCOA3/MED1/CARM1 and FOS/JUN/SP1 by phosphorylation.
* MAPK14/MAPK13/MAPK12 activates ESR1/ESR2, NCOA3/MED1/CARM1 and FOS/JUN/SP1 by phosphorylation.
* JAG1/JAG2 activates NOTCH1 group (NOTCH1, NOTCH2, NOTCH3, NOTCH4).
* BCL2 inhibits BAX, BAD and BIK.
* MAPK8/MAPK10/MAPK9 activates ESR1/ESR2, NCOA3/MED1/CARM1 and FOS/JUN/SP1 by phosphorylation.
* MDM2 inhibits TP53.
* TP53 activates 102406311 [CDKN2A], CDKN2C, CDKN1A and CDKN1B.
* CDKN1A inhibits CDK4.
* CDK4 inhibits RB1.
* RB1 inhibits E2F1/E2F2/E2F3.
* 102406311 [CDKN2A] inhibits CDK4.
* CDKN1B inhibits CDK4.
* CDKN2C inhibits CDK4.
* CCND1 activates CDK4.
* DLL1/DLL4 activates NOTCH1 group.

[Genes]
* PIK3CA (102400519): phosphatidylinositol 4,5-bisphosphate 3-kinase catalytic subunit alpha isoform [K00922; EC 2.7.1.153]
* PIK3CB (102404165): phosphatidylinositol 4,5-bisphosphate 3-kinase catalytic subunit beta isoform isoform X1 [K00922; EC 2.7.1.153]
* PIK3CD (102404610): phosphatidylinositol 4,5-bisphosphate 3-kinase catalytic subunit delta isoform isoform X1 [K00922; EC 2.7.1.153]
* MMP2 (102401701): 72 kDa type IV collagenase [K01398; EC 3.4.24.24]
* MMP9 (102414528): matrix metalloproteinase-9 [K01403; EC 3.4.24.35]
* CDK4 (102412787): cyclin-dependent kinase 4 [K02089; EC 2.7.11.22]
* BAD (102414298): bcl2-associated agonist of cell death [K02158]
* BAX (102400076): apoptosis regulator BAX isoform X1 [K02159]
* BCL2 (102402077): apoptosis regulator Bcl-2 isoform X3 [K02161]
* NOTCH1 (102415149): neurogenic locus notch homolog protein 1 isoform X1 [K02599]
* 102395384: phosphoinositide-3-kinase regulatory subunit alpha/beta/delta [K02649]
* PIK3R2 (102404517): phosphatidylinositol 3-kinase regulatory subunit beta isoform X1 [K02649]
* PIK3R1 (102415109): phosphatidylinositol 3-kinase regulatory subunit alpha isoform X1 [K02649]
* 112587129: GTPase HRas-like [K02833]
* SOS1 (102392913): son of sevenless homolog 1 isoform X3 [K03099]
* SOS2 (102412823): son of sevenless homolog 2 [K03099]
* PRKACA (102392366): cAMP-dependent protein kinase catalytic subunit alpha isoform X1 [K04345; EC 2.7.11.11]
* PRKACB (102413383): cAMP-dependent protein kinase catalytic subunit beta isoform X4 [K04345; EC 2.7.11.11]
* EGFR (102398103): epidermal growth factor receptor [K04361; EC 2.7.10.1]
* GRB2 (102394713): growth factor receptor-bound protein 2 [K04364]
* BRAF (102401079): serine/threonine-protein kinase B-raf isoform X2 [K04365; EC 2.7.11.1]
* RAF1 (102412922): RAF proto-oncogene serine/threonine-protein kinase isoform X1 [K04366; EC 2.7.11.1]
* MAP2K1 (102396842): dual specificity mitogen-activated protein kinase kinase 1 isoform X1 [K04368; EC 2.7.12.2]
* MAP2K2 (102401744): dual specificity mitogen-activated protein kinase kinase 2 isoform X1 [K04369; EC 2.7.12.2]
* MAPK1 (102396206): mitogen-activated protein kinase 1 isoform X1 [K04371; EC 2.7.11.24]
* MAPK3 (102403296): mitogen-activated protein kinase 3 [K04371; EC 2.7.11.24]
* FOS (102393791): proto-oncogene C-Fos [K04379]
* MAPK8 (102393434): mitogen-activated protein kinase 8 isoform X2 [K04440; EC 2.7.11.24]
* MAPK10 (102396572): mitogen-activated protein kinase 10 isoform X2 [K04440; EC 2.7.11.24]
* MAPK9 (102403452): mitogen-activated protein kinase 9 isoform X5 [K04440; EC 2.7.11.24]
* MAPK14 (102397149): mitogen-activated protein kinase 14 isoform X4 [K04441; EC 2.7.11.24]
* MAPK13 (102397694): mitogen-activated protein kinase 13 isoform X1 [K04441; EC 2.7.11.24]
* MAPK12 (102409665): mitogen-activated protein kinase 12 isoform X3 [K04441; EC 2.7.11.24]
* JUN (102405224): transcription factor AP-1 [K04448]
* TP53 (102402069): cellular tumor antigen p53 isoform X1 [K04451]
* AKT3 (102391021): RAC-gamma serine/threonine-protein kinase isoform X4 [K04456; EC 2.7.11.1]
* AKT1 (102397969): RAC-alpha serine/threonine-protein kinase isoform X1 [K04456; EC 2.7.11.1]
* AKT2 (102398761): RAC-beta serine/threonine-protein kinase [K04456; EC 2.7.11.1]
* CCND1 (102411133): G1/S-specific cyclin-D1 [K04503]
* GNAS (102408597): guanine nucleotide-binding protein G(s) subunit alpha isoforms XLas isoform X1 [K04632]
* 112577614: neuroendocrine secretory protein 55 [K04632]
* NCOR1 (102399672): nuclear receptor corepressor 1 isoform X13 [K04650]
* SP1 (102392142): transcription factor Sp1 isoform X1 [K04684]
* RPS6KB1 (102402840): ribosomal protein S6 kinase beta-1 isoform X4 [K04688; EC 2.7.11.1]
* RPS6KB2 (102413442): ribosomal protein S6 kinase beta-2 [K04688; EC 2.7.11.1]
* ERBB2 (102398312): receptor tyrosine-protein kinase ErbB-2 [K05083; EC 2.7.10.1]
* IGF1R (102403092): insulin-like growth factor 1 receptor isoform X2 [K05087; EC 2.7.10.1]
* IGF1 (102392528): insulin-like growth factor I isoform X6 [K05459]
* ABCB11 (102415141): bile salt export pump isoform X1 [K05664]
* SRC (102410133): proto-oncogene tyrosine-protein kinase Src isoform X2 [K05704; EC 2.7.10.2]
* PTK2 (102389136): focal adhesion kinase 1 isoform X16 [K05725; EC 2.7.10.2]
* CARM1 (102413312): histone-arginine methyltransferase CARM1 isoform X2 [K05931; EC 2.1.1.319]
* DLL1 (102396446): delta [K06051]
* DLL4 (102409006): delta [K06051]
* JAG1 (102397271): protein jagged-1 isoform X1 [K06052]
* SHC1 (102409515): SHC-transforming protein 1 isoform X4 [K06279]
* RB1 (102400134): retinoblastoma-associated protein [K06618]
* E2F3 (102394305): transcription factor E2F3 isoform X1 [K06620]
* 102406311: cyclin-dependent kinase inhibitor 2A [K06621]
* CDKN2C (102396473): cyclin-dependent kinase 4 inhibitor C [K06622]
* CDKN1B (102406138): cyclin-dependent kinase inhibitor 1B [K06624]
* CDKN1A (102403077): cyclin-dependent kinase inhibitor 1 [K06625]
* MDM2 (102401535): E3 ubiquitin-protein ligase Mdm2 isoform X2 [K06643; EC 2.3.2.27]
* MTOR (102407977): serine/threonine-protein kinase mTOR [K07203; EC 2.7.11.1]
* KRAS (102392995): GTPase KRas isoform X2 [K07827]
* NRAS (102399487): GTPase NRas isoform X2 [K07828]
* ADCY1 (102415323): adenylate cyclase type 1 [K08041; EC 4.6.1.1]
* ADCY2 (102412622): adenylate cyclase type 2 [K08042; EC 4.6.1.1]
* ADCY3 (102407976): adenylate cyclase type 3 isoform X1 [K08043; EC 4.6.1.1]
* ADCY4 (102408103): adenylate cyclase type 4 isoform X2 [K08044; EC 4.6.1.1]
* ADCY5 (102405387): adenylate cyclase type 5 [K08045; EC 4.6.1.1]
* ADCY6 (102407637): adenylate cyclase type 6 isoform X1 [K08046; EC 4.6.1.1]
* ADCY7 (102410456): adenylate cyclase type 7 isoform X1 [K08047; EC 4.6.1.1]
* ADCY8 (102395302): adenylate cyclase type 8 isoform X3 [K08048; EC 4.6.1.1]
* ADCY9 (102404282): adenylate cyclase type 9 [K08049; EC 4.6.1.1]
* HBEGF (102411668): proheparin-binding EGF-like growth factor [K08523]
* ESR1 (102408657): estrogen receptor [K08550]
* ESR2 (102390058): estrogen receptor beta isoform X1 [K08551]
* ARAF (102392863): serine/threonine-protein kinase A-Raf isoform X2 [K08845; EC 2.7.11.1]
* E2F2 (102403332): transcription factor E2F2 [K09389]
* NCOA3 (102407392): nuclear receptor coactivator 3 isoform X4 [K11256; EC 2.3.1.48]
* MED1 (102393656): mediator of RNA polymerase II transcription subunit 1 isoform X1 [K15144]
* SHC2 (102389953): SHC-transforming protein 2 isoform X2 [K17447]
* SHC3 (102411865): SHC-transforming protein 3 isoform X1 [K17448]
* SHC4 (102406154): SHC-transforming protein 4 isoform X2 [K17449]
* E2F1 (123464883): transcription factor E2F1 [K17454]
* BIK (102390412): Bcl-2-interacting killer [K18452]
* NOTCH2 (102410459): neurogenic locus notch homolog protein 2 isoform X3 [K20994]
* NOTCH3 (102412196): neurogenic locus notch homolog protein 3 isoform X1 [K20995]
* NOTCH4 (102400757): neurogenic locus notch homolog protein 4 isoform X3 [K20996]
* JAG2 (112577637): jagged-2 [K21635]

Name of this pathway: Endocrine resistance - Bubalus bubalis (water buffalo)
KEGG pathway bbub01522
Class: Human Diseases > Drug resistance: antineoplastic
